# Zbtb1
Organism: Mus musculus (translated from human by orthology)
Identifier: Q91VL9
Protein name: Zinc finger and BTB domain-containing protein 1

Regulation collected from pathway and interaction resources:
1. Ar (Androgen receptor) regulates transcription of Zbtb1 [HTRIdb; PMID 20610535]
2. Foxo3 (Forkhead box protein O3) induces transcription of Zbtb1 [HTRI, HTRIdb, DoRothEA confidence D; PMID 18226221]
3. Foxp3 (Forkhead box protein P3) regulates transcription of Zbtb1 [HTRIdb; PMID 20554955]
4. Binding partners, no direction known: Akr7a2 [HuRI, IntAct; PMID 31515488, 32296183]; Fam161a [HuRI, IntAct; PMID 25416956, 32296183]; Zbtb25 [HuRI, IntAct; PMID 20211142, 32296183]